Organism: Maricaulis maris MCS10. Proteins placed by automatic annotation (unreviewed entries).

Sub-pathway: isocitrate from oxaloacetate
Step 1 of 2: citrate synthase (unknown stereospecificity) (EC 2.3.3.16); citrate (Si)-synthase (EC 2.3.3.1). Genes: Mmar10_1395 (Q0APV0)
  oxaloacetate + acetyl-CoA + H2O = citrate + CoA + H(+) [RHEA:16845]
Step 2 of 2: aconitate hydratase (EC 4.2.1.3); 2-methylisocitrate dehydratase (EC 4.2.1.99). Genes: Mmar10_2861 (Q0AKQ1)
  citrate = D-threo-isocitrate [RHEA:10336]
  (2S,3R)-3-hydroxybutane-1,2,3-tricarboxylate = 2-methyl-cis-aconitate + H2O [RHEA:17941]

Sub-pathway: succinate from succinyl-CoA (ligase route)
Step 1 of 1: succinate--CoA ligase (ADP-forming) (EC 6.2.1.5); succinate--CoA ligase (GDP-forming) (EC 6.2.1.4). Genes: sucD (Mmar10_2818, Q0AKU4)
  succinate + ATP + CoA = succinyl-CoA + ADP + phosphate [RHEA:17661]
  GTP + succinate + CoA = succinyl-CoA + GDP + phosphate [RHEA:22120]

Sub-pathway: fumarate from succinate (eukaryal route)
Step 1 of 1: succinate dehydrogenase (EC 1.3.5.1). Genes: Mmar10_2846 (Q0AKR6), Mmar10_2844 (Q0AKR8)
  a quinone + succinate = fumarate + a quinol [RHEA:40523]

Sub-pathway: (S)-malate from fumarate
Step 1 of 1: fumarate hydratase (EC 4.2.1.2). Genes: fumC (Mmar10_2046, Q0AMZ9)
  (S)-malate = fumarate + H2O [RHEA:12460]

Not placed at a step:
Other members. Genes: Mmar10_2847 (Q0AKR5)

Pathway: tricarboxylic acid cycle (carbohydrate metabolism) in Maricaulis maris MCS10.
